Ubiquinone and other terpenoid-quinone biosynthesis - Desulfurobacterium thermolithotrophum
KEGG pathway dte00130
Organism: Desulfurobacterium thermolithotrophum (Prokaryotes > Bacteria > Aquificota > Desulfurobacterium)
Derived from the reference map by orthology, which does not show that the pathway is active here.
Only part of this genome's gene assignments is listed here.
Class: Metabolism > Metabolism of cofactors and vitamins

[Menaquinone biosynthesis, futalosine pathway (module M00930, partly present)]
1. Chorismate => 3-[(1-Carboxyvinyl)oxy]benzoate. Chorismate <=> 3-[(1-Carboxyvinyl)oxy]benzoate + H2O (R10666, EC 4.2.1.151). Catalysed by chorismate dehydratase: Dester_0642.
2. 3-[(1-Carboxyvinyl)oxy]benzoate => 6-Amino-6-deoxyfutalosine. S-Adenosyl-L-methionine + 3-[(1-Carboxyvinyl)oxy]benzoate + H2O <=> 6-Amino-6-deoxyfutalosine + L-Methionine + HCO3- (R10667, EC 2.5.1.120). Catalysed by aminodeoxyfutalosine synthase: Dester_0260, Dester_0261.
3. 6-Amino-6-deoxyfutalosine => Futalosine. 6-Amino-6-deoxyfutalosine + H2O <=> Futalosine + Ammonia (R10695, EC 3.5.4.40). Catalysed by aminodeoxyfutalosine deaminase: Dester_1267.
4. Futalosine => Dehypoxanthine futalosine. Reaction R08587.
5. Dehypoxanthine futalosine => Cyclic dehypoxanthine futalosine. Dehypoxanthine futalosine + S-Adenosyl-L-methionine <=> Cyclic dehypoxanthine futalosine + 5'-Deoxyadenosine + L-Methionine (R08588, EC 1.21.98.1). Catalysed by cyclic dehypoxanthinyl futalosine synthase: Dester_1496.
6. Cyclic dehypoxanthine futalosine => 1,4-Dihydroxy-6-naphthoate. Reaction R08589.

[Further reactions]
4-Hydroxybenzoate + all-trans-Polyprenyl diphosphate => 4-Hydroxy-3-polyprenylbenzoate. all-trans-Polyprenyl diphosphate + 4-Hydroxybenzoate <=> 4-Hydroxy-3-polyprenylbenzoate + Diphosphate (R05000, EC 2.5.1.39). Catalysed by 4-hydroxybenzoate polyprenyltransferase: Dester_0734.
2-Methoxy-6-all-trans-polyprenyl-1,4-benzoquinol => 5-Methoxy-2-methyl-3-(all-trans-polyprenyl)benzene-1,4-diol. S-Adenosyl-L-methionine + 2-Methoxy-6-all-trans-polyprenyl-1,4-benzoquinol <=> S-Adenosyl-L-homocysteine + 5-Methoxy-2-methyl-3-(all-trans-polyprenyl)benzene-1,4-diol (R09737, EC 2.1.1.201). Catalysed by demethylmenaquinone methyltransferase / 2-methoxy-6-polyprenyl-1,4-benzoquinol methylase: Dester_0459.
Demethylmenaquinol => Menaquinol. Demethylmenaquinol + S-Adenosyl-L-methionine <=> Menaquinol + S-Adenosyl-L-homocysteine (R09736, EC 2.1.1.163). Catalysed by demethylmenaquinone methyltransferase / 2-methoxy-6-polyprenyl-1,4-benzoquinol methylase: Dester_0459.
4-Hydroxy-3-polyprenylbenzoate => 2-Polyprenylphenol. 2-Polyprenylphenol + CO2 <=> 4-Hydroxy-3-polyprenylbenzoate (R04985, EC 4.1.1.98). Catalysed by 4-hydroxy-3-polyprenylbenzoate decarboxylase: Dester_1419; flavin prenyltransferase: Dester_0317.
2-Polyprenyl-6-methoxy-1,4-benzoquinone + S-Adenosyl-L-methionine <=> 2-Polyprenyl-3-methyl-6-methoxy-1,4-benzoquinone + S-Adenosyl-L-homocysteine (R08774). Catalysed by demethylmenaquinone methyltransferase / 2-methoxy-6-polyprenyl-1,4-benzoquinol methylase: Dester_0459.
